# Redox homeostasis > thiol-based redox regulation > thioredoxin activities > plastidial thioredoxin (CDSP32)

Organism: Glycine max
Source: MapMan bin assignment (MapMan store resource 533)

Genes assigned to this bin (1):
- LOC100814030 (thioredoxin-like protein CDSP32, chloroplastic)

Identifier: 10.4.3.10
Parent bin: Redox homeostasis > thiol-based redox regulation > thioredoxin activities
